Aeromonas_bestiarum_S6_bc6_testmultiplegenomes (TheMEMOLab/SalmonMicrobialGenomeAtlas_SMGA): Tryptophan metabolism
Organism: Aeromonas bestiarum
10 reactions and 11 genes.

1. Acetyl Coenzyme A C-Acetyltransferase, EC 2.3.1.9
   2 Acetyl-CoA ⇌ Acetoacetyl-CoA + CoA  (cytosol)
   Genes: Aeromonas_bestiarum_S6_bc6__testmultiplegenomes.RAST.CDS.1341 or (Aeromonas_bestiarum_S6_bc6__testmultiplegenomes.RAST.CDS.1444 or Aeromonas_bestiarum_S6_bc6__testmultiplegenomes.RAST.CDS.1341 or Aeromonas_bestiarum_S6_bc6__testmultiplegenomes.RAST.CDS.3547) or Aeromonas_bestiarum_S6_bc6__testmultiplegenomes.RAST.CDS.1309

2. anthranilate synthase, EC 4.1.3.27
   chorismate + L-glutamine → anthranilate + L-glutamate + H+ + Pyruvate  (cytosol)
   Genes: Aeromonas_bestiarum_S6_bc6__testmultiplegenomes.RAST.CDS.500 and Aeromonas_bestiarum_S6_bc6__testmultiplegenomes.RAST.CDS.501

3. anthranilate phosphoribosyltransferase, EC 2.4.2.18
   anthranilate + 5-Phospho-alpha-D-ribose 1-diphosphate → Diphosphate + N-(5-Phospho-D-ribosyl)anthranilate  (cytosol)
   Genes: Aeromonas_bestiarum_S6_bc6__testmultiplegenomes.RAST.CDS.499

4. phosphoribosylanthranilate isomerase, EC 5.3.1.24
   N-(5-Phospho-D-ribosyl)anthranilate ⇌ 1-(2-Carboxyphenylamino)-1-deoxy-D-ribulose 5-phosphate  (cytosol)
   Genes: Aeromonas_bestiarum_S6_bc6__testmultiplegenomes.RAST.CDS.498

5. indole-3-glycerol-phosphate synthase, EC 4.1.1.48
   1-(2-Carboxyphenylamino)-1-deoxy-D-ribulose 5-phosphate + H+ → C-(3-Indolyl)-glycerol 3-phosphate + CO2 + H2O  (cytosol)
   Genes: Aeromonas_bestiarum_S6_bc6__testmultiplegenomes.RAST.CDS.498

6. tryptophan synthase (indoleglycerol phosphate), EC 4.2.1.20
   C-(3-Indolyl)-glycerol 3-phosphate + L-serine → Glyceraldehyde 3-phosphate + H2O + L-tryptophan  (cytosol)
   Genes: Aeromonas_bestiarum_S6_bc6__testmultiplegenomes.RAST.CDS.496 and Aeromonas_bestiarum_S6_bc6__testmultiplegenomes.RAST.CDS.497

7. (1S,2R)-1-C-(indol-3-yl)glycerol 3-phosphate
   C-(3-Indolyl)-glycerol 3-phosphate ⇌ Glyceraldehyde 3-phosphate + Indole  (cytosol)
   Genes: Aeromonas_bestiarum_S6_bc6__testmultiplegenomes.RAST.CDS.497 and Aeromonas_bestiarum_S6_bc6__testmultiplegenomes.RAST.CDS.496

8. tryptophan synthase (indole), EC 4.2.1.122, 4.2.1.20
   Indole + L-serine → H2O + L-tryptophan  (cytosol)
   Genes: Aeromonas_bestiarum_S6_bc6__testmultiplegenomes.RAST.CDS.497 and Aeromonas_bestiarum_S6_bc6__testmultiplegenomes.RAST.CDS.496

9. Tryptophanase (L-tryptophan) irreversible
   H2O + L-tryptophan → Indole + Ammonium + Pyruvate  (cytosol)
   Genes: Aeromonas_bestiarum_S6_bc6__testmultiplegenomes.RAST.CDS.1556

10. anthranilate synthase 2, EC 4.1.3.27
   chorismate + Ammonium → anthranilate + H2O + H+ + Pyruvate  (cytosol)
   Genes: Aeromonas_bestiarum_S6_bc6__testmultiplegenomes.RAST.CDS.500 and Aeromonas_bestiarum_S6_bc6__testmultiplegenomes.RAST.CDS.501